Ligand: CNTF
Organism: Sus scrofa
Protein name: Ciliary neurotrophic factor

Receptors in cell-cell communication lists:
CNTFR: listed by ConnectomeDB2025; inferred from the human pair; PMID 16051226, 7810882, 8627290
IL6R (Interleukin-6 receptor subunit alpha): listed by ConnectomeDB2025; inferred from the human pair; PMID 12643274
IL6ST: listed by ConnectomeDB2025; inferred from the human pair; PMID 16051226
LIFR: listed by ConnectomeDB2025; inferred from the human pair; PMID 16051226